Organism: Candidatus Tokpelaia hoelldoblerii, genome GCA_002005325.1 (Alphaproteobacteria); 4 of 4 orthologous groups of one pathway present.

- SerA, Phosphoglycerate dehydrogenase (COG0111; EC 1.1.1.95): BHV28_02900 (AQS41012.1, 535 aa)
- SerC, Phosphoserine aminotransferase (COG1932; EC 2.6.1.52): BHV28_02890 (AQS41011.1, 389 aa)
- SerB, Phosphoserine phosphatase (COG0560; EC 3.1.3.3): BHV28_07280 (AQS41428.1, 355 aa), BHV28_12860 (AQS41970.1, 299 aa)
- GlyA, Glycine/serine hydroxymethyltransferase (COG0112; EC 2.1.2.1): BHV28_07700 (AQS41470.1, 435 aa)

Pathway or system: Serine biosynthesis.
